Organism: Mus musculus
Source: Rat Genome Database disease ontology annotations
Evidence codes: ISO sequence orthology

Genes annotated directly (1):
- Msmb (beta-microseminoprotein): ISO from ClinVar

Disease: Prostate Cancer, Hereditary, 13
Identifier: DOID:9002015
Synonyms: HPC13
Parent terms: is a Familial Prostate Cancer
